One subsystem of EMBL GEMs Loktanella sediminum DSM 28715, a genome-scale metabolic model of Loktanella sediminum DSM 28715: 14 reactions and 7 genes.
The model file names no subsystems; reactions are grouped by the subsystem or pathway that their identifiers have in BiGG, VMH, KEGG or MetaCyc, so a group may be only a fragment of its pathway.

reaction | equation | compartment | EC | gene rule | PMID
3OXOADPt LPAREN ex RPAREN | 3-Oxoadipate [extracellular space] <-> 3-Oxoadipate [periplasm] | several | - | - | -
4-Hydroxybenzoate transport (extracellular) | 4-Hydroxybenzoate [extracellular space] <-> 4-Hydroxybenzoate [periplasm] | several | - | WP_072902047.1 or WP_072902920.1 | -
Fe-enterobactin transport via ton system (extracellular) | Fe-enterobactin [extracellular space] + H+ [periplasm] -> H+ [cytosol] + Fe-enterobactin [periplasm] | several | - | - | -
Guanine transport via diffusion (extracellular to periplasm) | Guanine [extracellular space] <-> Guanine [periplasm] | several | - | WP_072902047.1 or WP_072902920.1 | -
4-hydroxyphenylacetate transport via diffusion (extracellular to periplasm) | 4-Hydroxyphenylacetate [extracellular space] <-> 4-Hydroxyphenylacetate [periplasm] | several | - | WP_072902253.1 | -
Isobutyrate transport via diffusion (extracellular to periplasm) | Isobutyrate [extracellular space] <-> Isobutyrate [periplasm] | several | - | WP_072902047.1 or WP_072902920.1 | -
KDO(2)-lipid IV A transport via vector (periplasm to extracellular) | KDO(2)-lipid IV(A) [periplasm] -> KDO(2)-lipid IV(A) [extracellular space] | several | - | - | -
Oxalate:Formate antiporter (extracellular to periplasm) | Oxalate [extracellular space] <-> Oxalate [periplasm] | several | - | WP_072902047.1 or WP_072902920.1 | -
Salmochelin S4 Fe III transport via ton system extracellular | H+ [periplasm] + Salmochelin-S4-Fe-III [extracellular space] -> H+ [cytosol] + Salmochelin-S4-Fe-III [periplasm] | several | - | - | -
Toluene  outer membrane porin transport | Toluene [extracellular space] <-> Toluene [periplasm] | several | - | WP_072902047.1 or WP_072902920.1 | -
Novobiocin transport via diffusion (extracellular to periplasm) | Novobiocin [extracellular space] <-> Novobiocin [periplasm] | several | - | none (spontaneous) | -
Novobiocin transport via TolC system | H+ [periplasm] + Novobiocin [periplasm] -> H+ [cytosol] + Novobiocin [extracellular space] | several | - | (WP_072898329.1 and WP_072899704.1 and WP_083526279.1) or (WP_072898329.1 and WP_072900653.1 and WP_083526279.1) | -
Rifampin transport via diffusion (extracellular to periplasm) | Rifampin [extracellular space] <-> Rifampin [periplasm] | several | - | none (spontaneous) | -
Rifampin transport via TolC system | H+ [periplasm] + Rifampin [periplasm] -> H+ [cytosol] + Rifampin [extracellular space] | several | - | (WP_072898329.1 and WP_072899704.1 and WP_083526279.1) or (WP_072898329.1 and WP_072900653.1 and WP_083526279.1) | -

Genes: WP_072902047.1, WP_072902920.1, WP_072902253.1, WP_072898329.1, WP_072899704.1, WP_083526279.1, WP_072900653.1

Subsystem: Transport, Outer Membrane